AGORA2 Collinsella aerofaciens ERR1022300: Vitamin B2 metabolism
Organism: Collinsella aerofaciens ERR1022300
3 reactions and 2 genes.

1. GTP diphosphokinase, EC 2.7.6.5
   ATP + GTP => AMP + Guanosine 3-diphosphate 5-triphosphate + H+  (cytosol)
   Genes: ERR1022300.contigs.RAST.CDS.514

2. Riboflavin Kinase, EC 2.7.1.26
   ATP + Riboflavin => ADP + FMN + H+  (cytosol)
   Genes: ERR1022300.contigs.RAST.CDS.819 and ERR1022300.contigs.RAST.CDS.819

3. FMN Adenylyltransferase, EC 2.7.7.2
   ATP + FMN + H+ => FAD + Diphosphate  (cytosol)
   Genes: ERR1022300.contigs.RAST.CDS.819 and ERR1022300.contigs.RAST.CDS.819

Genes: ERR1022300.contigs.RAST.CDS.819, ERR1022300.contigs.RAST.CDS.514